A KEGG organism pathway
Organism: Thermus aquaticus (Prokaryotes > Bacteria > Deinococcota > Thermus)
Projected from a reference pathway through KEGG orthologs, so not all of it need apply to this organism.

Genes
* TO73_0675: outer membrane protein TolC, putative [K12340]
* TO73_0685: protein-export membrane protein SecD [K12257]
* TO73_0082: preprotein translocase subunit SecE [K03073]
* TO73_0167: hypothetical protein [K03075]
* TO73_0396: preprotein translocase secY subunit [K03076]
* TO73_2402: inner membrane protein translocase component YidC, long form [K03217]
* TO73_1759: preprotein translocase subunit SecA [K03070; EC 7.4.2.8]
* TO73_0646: signal recognition particle receptor protein FtsY (alpha subunit) [K03110]
* TO73_1121: signal recognition particle, subunit Ffh SRP54 [K03106; EC 3.6.5.4]
* TO73_0797: twin-arginine translocation protein TatA [K03116]
* TO73_2055: twin-arginine translocation protein TatA [K03116]
* TO73_2054: twin-arginine translocation protein TatC [K03118]

This pathway is Bacterial secretion system - Thermus aquaticus.
KEGG pathway taq03070
Class: Environmental Information Processing > Membrane transport
